EMBL GEMs Aureimonas jatrophae L7 484 KACC 16230 DSM 25025: Transport, Outer Membrane
Organism: Aureimonas jatrophae L7 484 KACC 16230 DSM 25025
19 reactions and 8 genes.
The model file names no subsystems; reactions are grouped by the subsystem or pathway that their identifiers have in BiGG, VMH, KEGG or MetaCyc, so a group may be only a fragment of its pathway.

reaction | equation | compartment | EC | gene rule | PMID
4HBALDtex: 4-hydroxybenzaldehyde transport via diffusion (extracellular to periplasm) | 4-Hydroxybenzaldehyde [extracellular space] ⇌ 4-Hydroxybenzaldehyde [periplasm] | several | - | WP_090675666.1 | -
4HBZtex: 4-Hydroxybenzoate transport (extracellular) | 4-Hydroxybenzoate [extracellular space] ⇌ 4-Hydroxybenzoate [periplasm] | several | - | WP_090675666.1 | -
ADNtex: Adenosine transport via diffusion (extracellular to periplasm) | Adenosine [extracellular space] ⇌ Adenosine [periplasm] | several | - | - | -
ASO4tex: Arsenate transporter (extracellular to periplasm) | Arsenate [extracellular space] ⇌ Arsenate [periplasm] | several | - | WP_090675666.1 | -
BZtex: Benzoate transport via diffusion (extracellular to periplasm) | Benzoate [extracellular space] ⇌ Benzoate [periplasm] | several | - | WP_090675666.1 | -
CRO4tex: Cromate transport via diffusion (extracellular to periplasm) | Chromate [extracellular space] ⇌ Chromate [periplasm] | several | - | WP_090675666.1 | -
FEENTERtonex: Fe-enterobactin transport via ton system (extracellular) | Fe-enterobactin [extracellular space] + H+ [periplasm] → H+ [cytosol] + Fe-enterobactin [periplasm] | several | - | - | -
GUAtex: Guanine transport via diffusion (extracellular to periplasm) | Guanine [extracellular space] ⇌ Guanine [periplasm] | several | - | WP_090675666.1 | -
HPAtex: 4-hydroxyphenylacetate transport via diffusion (extracellular to periplasm) | 4-Hydroxyphenylacetate [extracellular space] ⇌ 4-Hydroxyphenylacetate [periplasm] | several | - | WP_090670290.1 or WP_090677228.1 | -
K2L4Atex: KDO(2)-lipid IV A transport via vector (periplasm to extracellular) | KDO(2)-lipid IV(A) [periplasm] → KDO(2)-lipid IV(A) [extracellular space] | several | - | - | -
SALCHS4FEtonex: Salmochelin S4 Fe III transport via ton system extracellular | H+ [periplasm] + Salmochelin-S4-Fe-III [extracellular space] → H+ [cytosol] + Salmochelin-S4-Fe-III [periplasm] | several | - | - | -
TOLtex: Toluene  outer membrane porin transport | Toluene [extracellular space] ⇌ Toluene [periplasm] | several | - | WP_090675666.1 | -
URItex: Uridine transport via diffusion (extracellular to periplasm) | Uridine [extracellular space] ⇌ Uridine [periplasm] | several | - | - | -
VANLNtex: Vanillin transport via diffusion  extracellular to periplasm | Vanillin [extracellular space] ⇌ Vanillin [periplasm] | several | - | - | -
VANLTtex: Vanillate transport via diffusion  extracellular to periplasm | Vanillate [extracellular space] ⇌ Vanillate [periplasm] | several | - | - | -
NOVBCNtex: Novobiocin transport via diffusion (extracellular to periplasm) | Novobiocin [extracellular space] ⇌ Novobiocin [periplasm] | several | - | none (spontaneous) | -
NOVBCNtpp: Novobiocin transport via TolC system | H+ [periplasm] + Novobiocin [periplasm] → H+ [cytosol] + Novobiocin [extracellular space] | several | - | (WP_090668038.1 and WP_090668041.1 and WP_090676990.1) or (WP_090668038.1 and WP_090670043.1 and WP_090676990.1) or (WP_090668041.1 and WP_090673206.1 and WP_090676990.1) | -
RFAMPtex: Rifampin transport via diffusion (extracellular to periplasm) | Rifampin [extracellular space] ⇌ Rifampin [periplasm] | several | - | none (spontaneous) | -
RFAMPtpp: Rifampin transport via TolC system | H+ [periplasm] + Rifampin [periplasm] → H+ [cytosol] + Rifampin [extracellular space] | several | - | (WP_090668038.1 and WP_090668041.1 and WP_090676990.1) or (WP_090668038.1 and WP_090670043.1 and WP_090676990.1) or (WP_090668041.1 and WP_090673206.1 and WP_090676990.1) | -

Genes: WP_090675666.1, WP_090670290.1, WP_090677228.1, WP_090668038.1, WP_090668041.1, WP_090676990.1, WP_090670043.1, WP_090673206.1